Isopentenyl diphosphate biosynthesis via DXP pathway in Oppiella nova

Class: Isoprenoid biosynthesis. Proteins placed by automatic annotation (unreviewed entries).

Sub-pathway: isopentenyl diphosphate from 1-deoxy-D-xylulose 5-phosphate
Step 1 of 6: 1-deoxy-D-xylulose-5-phosphate reductoisomerase (EC 1.1.1.267). Genes: ONB1V03_LOCUS100 (A0A7R9L9M4)
  2-C-methyl-D-erythritol 4-phosphate + NADP(+) = 1-deoxy-D-xylulose 5-phosphate + NADPH + H(+) [RHEA:13717]
